Organism: Hahella chejuensis KCTC 2396. Proteins placed by automatic annotation (unreviewed entries).

Member: Kdo2-lipid IVA acyltransferase (EC 2.3.1.241). Genes: lpxL (HCH_01058, Q2SN35)
  an alpha-Kdo-(2->4)-alpha-Kdo-(2->6)-lipid IVA + a fatty acyl-[ACP] = an alpha-Kdo-(2->4)-alpha-Kdo-(2->6)-(acyl)-lipid IVA + holo-[ACP] [RHEA:69396]

Pathway: lipopolysaccharide biosynthesis (bacterial outer membrane biogenesis) in Hahella chejuensis KCTC 2396.
